Organism: Marchantia polymorpha
Source: MpolymorphaCyc enzyme list, placed on PMN pathways by enzyme name (computationally predicted pathway/genome database)

Steps:
1. H+ + NADPH + pyridoxal <=> NADP+ + pyridoxine (EC 1.1.1.65)
   enzyme: pyridoxine 4-dehydrogenase, encoded by Mapoly0064s0050, Mapoly0028s0033, Mapoly0075s0056
2. ATP + pyridoxine => H+ + ADP + pyridoxine 5'-phosphate (EC 2.7.1.35)
   no enzyme is linked to this step in the database
3. dioxygen + pyridoxine 5'-phosphate => hydrogen peroxide + pyridoxal 5'-phosphate (EC 1.4.3.5)
   enzyme: pyridoxine 5'-phosphate oxidase, encoded by Mapoly0085s0082, Mapoly0107s0030
4. ATP + pyridoxamine => H+ + ADP + pyridoxamine 5'-phosphate (EC 2.7.1.35)
   no enzyme is linked to this step in the database
5. dioxygen + H2O + pyridoxamine 5'-phosphate => ammonium + hydrogen peroxide + pyridoxal 5'-phosphate (EC 1.4.3.5)
   enzyme: pyridoxamine 5'-phosphate oxidase, encoded by Mapoly0085s0082, Mapoly0107s0030
6. pyridoxal + ATP => pyridoxal 5'-phosphate + H+ + ADP (EC 2.7.1.35)
   enzyme: pyridoxal kinase, encoded by Mapoly0043s0025

Genes (6): Mapoly0064s0050, Mapoly0028s0033, Mapoly0075s0056, Mapoly0085s0082, Mapoly0107s0030, Mapoly0043s0025

Pathway name: pyridoxal 5'-phosphate salvage I

Identifier: PLPSAL-PWY
Synonyms: vitamin B6 salvage I
Pathway class: Vitamin B6 Biosynthesis
Evidence in the reference record: experimental

Summary (from the reference record of this pathway):
General background: Vitamin B6 (VB6) exists in various forms such as the vitamers pyridoxal, pyridoxine and pyridoxamine from which the corresponding phosphorylated derivatives are formed. The active form of vitamin B6, i.e. pyridoxal 5'-phosphate (PLP) is metabolized via two pathways, the de novo biosynthetic pathway and the salvage pathway (this pathway) [PMID 16157873] [PMID 17512961]. VB6 is of essential importance for the survival of any organism as it acts as coenzyme for many enzymes (e.g. transaminases, decarboxylases, dehydratases, racemases) involved in the metabolism of amino acids [PMID 2192609]. In addition, VB6 has been shown to possess a perceived anti-oxidative property which biological significance however remains to be determined [PMID 10687384]. Animals do not have the metabolic ability to biosynthesize VB6 and have to intake the vitamin in their diet. It has been a subject of research to evaluate the evolution of the biosynthesis of vitamin B6 and derivatives in eubacteria, archaebacteria, and eukaryotes indicating the dynamic nature of this pathway, retention of enzymes/reactions involved in the interconversion of a range of vitamers [PMID 10024608] and the resulting differentiation of heterotrophy among the various species [PMID 15483325]. About the pathway: The pyridoxal 5'-phosphate salvage pathway comprises two main reactions catalyzed by pyridoxal kinase (PK) and pyridoxine 5'-phosphate oxidase (PPOX). The former enzyme catalyzes the transfer of a phosphate group from ATP to the 5-hydroxyl group of the B6 vitamers pyridoxal, pyridoxine and pyridoxamine, hence creating either the final pyridoxal 5'-phosphate (PLP) or the phosphorylated intermediates of pyridoxine and pyridoxamine. The enzyme has been isolated from and partially characterized in Arabidopsis thaliana being shown a close similarity to the structure of the mammalian counterpart enzyme [PMID 12244454]. In addition, pyridoxal kinase from Arabidopsis also was shown to contribute to the regulation of Na(+) and K(+) homeostasis [PMID 11910005] and root hair development in Arabidopsis [PMID 12068103]. The 5'-phosphorylated intermediates of pyridoxine and pyridoxamine are substrates for the bifunctional pyridoxine (pyridoxamine) 5'-phosphate oxidase (PPOX) catalyzing their oxidative conversion to pyridoxal 5'-phosphate (PLP). Two isoforms of this enzyme had been partially purified and characterized from wheat expressing different preferences for either pyridoxine 5'- phosphate alone or for both pyridoxine and pyridoxamine 5'-phosphate [PMID 7138019]. The gene encoding PPOX has also been cloned from Arabidopsis, recombinant expressed and partially characterized. In contrary to pyridoxal kinase (PK) predicted to be a cytosolic protein [PMID 12068103] the gene encoding pyridoxine (pyridoxamine) 5'-phosphate oxidase carries a N-terminal plastidial targeting signal [PMID 17224143].
